CTP biosynthesis via salvage pathway in Pachysolen tannophilus NRRL Y-2460

Class: Pyrimidine metabolism. Proteins placed by automatic annotation (unreviewed entries).

Sub-pathway: CTP from cytidine
Step 1 of 3: uridine/cytidine kinase (EC 2.7.1.48). Genes: PACTADRAFT_19390 (A0A1E4TRX7)
  uridine + ATP = UMP + ADP + H(+) [RHEA:16825]
  cytidine + ATP = CMP + ADP + H(+) [RHEA:24674]
